Menaquinone biosynthesis in Candidatus Acidiferrum panamense

Class: Quinol/quinone metabolism. Proteins placed by automatic annotation (unreviewed entries).

Member: aminodeoxyfutalosine synthase (EC 2.5.1.120). Genes: mqnE (HRJ53_13260, A0A7V8NR75)
  3-[(1-carboxyvinyl)-oxy]benzoate + S-adenosyl-L-methionine + H2O = 6-amino-6-deoxyfutalosine + hydrogencarbonate + L-methionine + H(+) [RHEA:33075]
Member: cyclic dehypoxanthinyl futalosine synthase (EC 1.21.98.1). Genes: mqnC (HRJ53_10590, A0A7V8NQ22)
  dehypoxanthine futalosine + S-adenosyl-L-methionine = cyclic dehypoxanthinylfutalosinate + 5'-deoxyadenosine + L-methionine + H(+) [RHEA:33083]
Member: 5,8-dihydroxy-2-naphthoate synthase (EC 4.1.99.29). Genes: mqnD (HRJ53_28815, A0A7V8T0H9)
  cyclic dehypoxanthinylfutalosinate = 1,4-dihydroxy-6-naphthoate + dihydroxyacetone [RHEA:33087]
Member: chorismate dehydratase (EC 4.2.1.151). Genes: mqnA (HRJ53_10595, A0A7V8NQ21)
  chorismate = 3-[(1-carboxyvinyl)-oxy]benzoate + H2O [RHEA:40051]
Other members. Genes: HRJ53_24970 (A0A7V8NVF8)
